Photosynthesis > photophosphorylation > photosystem II > assembly > assembly factor (LTO1)
Gossypium hirsutum, MapMan bin assignment (PLAZA 5.0)

Identifier: 1.1.1.3.18
Parent bin: Photosynthesis > photophosphorylation > photosystem II > assembly

Genes assigned to this bin (3):
- Gohir.D03G004450
- Gohir.A02G175200
- Gohir.D03G004600
